Pathway: Methane metabolism - Acinetobacter cumulans
KEGG pathway acum00680
Organism: Acinetobacter cumulans (Prokaryotes > Bacteria > other Gammaproteobacteria > Acinetobacter)
The steps and any description are KEGG's general ones. This genome's genes are matched to them by orthology.
Class: Metabolism > Energy metabolism

Formaldehyde assimilation, serine pathway (module M00346, partly present):
1) Glycine => L-Serine. 5,10-Methylenetetrahydrofolate + Glycine + H2O <=> Tetrahydrofolate + L-Serine (R00945, EC 2.1.2.1). Catalysed by glycine hydroxymethyltransferase: C9E88_014480.
2) L-Serine => Hydroxypyruvate. Reaction R00588. No gene is listed for this step.
3) Hydroxypyruvate => D-Glycerate. D-Glycerate + NAD+ <=> Hydroxypyruvate + NADH + H+ (R01388, EC 1.1.1.29). Catalysed by glycerate dehydrogenase: C9E88_005885.
4) D-Glycerate => 2-Phospho-D-glycerate. Reaction R08572. No gene is listed for this step.
5) 2-Phospho-D-glycerate <=> Phosphoenolpyruvate. 2-Phospho-D-glycerate <=> Phosphoenolpyruvate + H2O (R00658, EC 4.2.1.11). Catalysed by enolase 1/2/3: C9E88_011430.
6) Phosphoenolpyruvate => Oxaloacetate. Orthophosphate + Oxaloacetate <=> H2O + Phosphoenolpyruvate + CO2 (R00345, EC 4.1.1.31). Catalysed by phosphoenolpyruvate carboxylase: C9E88_004030.
7) Oxaloacetate => (S)-Malate. (S)-Malate + NAD+ <=> Oxaloacetate + NADH + H+ (R00342, EC 1.1.1.37). Catalysed by malate dehydrogenase: C9E88_001665.
8) (S)-Malate => L-Malyl-CoA. Reaction R01256. No gene is listed for this step.
9) L-Malyl-CoA => Glyoxylate. Reaction R00473. No gene is listed for this step.
10) Glyoxylate => Glycine. Reaction R00588. No gene is listed for this step.

Formaldehyde assimilation, xylulose monophosphate pathway (module M00344, partly present):
1) Formaldehyde => Glycerone. Reaction R01440. No gene is listed for this step.
2) Glycerone => Glycerone phosphate. Reaction R01011. No gene is listed for this step.
3) Glycerone phosphate <=> D-Fructose 1,6-bisphosphate. D-Fructose 1,6-bisphosphate <=> Glycerone phosphate + D-Glyceraldehyde 3-phosphate (R01068, EC 4.1.2.13). Catalysed by fructose-bisphosphate aldolase, class II: C9E88_010720.
4) D-Fructose 1,6-bisphosphate => D-Fructose 6-phosphate. D-Fructose 1,6-bisphosphate + H2O <=> D-Fructose 6-phosphate + Orthophosphate (R00762, EC 3.1.3.11). Catalysed by fructose-1,6-bisphosphatase I: C9E88_015145.

Further reactions:
- (2R)-3-Sulfolactate => 3-Sulfopyruvate. (2R)-3-Sulfolactate + NAD+ <=> 3-Sulfopyruvate + NADH + H+ (R07136, EC 1.1.1.37). Catalysed by malate dehydrogenase: C9E88_001665.
- L-Serine => 5,10-Methylenetetrahydromethanopterin. L-Serine + 5,6,7,8-Tetrahydromethanopterin <=> 5,10-Methylenetetrahydromethanopterin + Glycine + H2O (R09099, EC 2.1.2.1). Catalysed by glycine hydroxymethyltransferase: C9E88_014480.
- S-(Hydroxymethyl)glutathione => S-Formylglutathione. S-(Hydroxymethyl)glutathione + NAD+ <=> S-Formylglutathione + NADH + H+ (R06983, EC 1.1.1.284). Catalysed by S-(hydroxymethyl)glutathione dehydrogenase / alcohol dehydrogenase: C9E88_012610.
- S-Formylglutathione => Formate. S-Formylglutathione + H2O <=> Formate + Glutathione (R00527, EC 3.1.2.12). Catalysed by S-formylglutathione hydrolase: fghA (C9E88_007280).
- Methylamine => N-Methyl-L-glutamate. Methylamine + L-Glutamate <=> Ammonia + N-Methyl-L-glutamate (R01586, EC 2.1.1.21). Catalysed by methylamine---glutamate N-methyltransferase subunit C: C9E88_006950.

Modules complete in this genome:
- Serine biosynthesis, glycerate-3P => serine (M00020)
